One subsystem of AGORA2 Klebsiella variicola KV321 ZB100000, a genome-scale metabolic model of Klebsiella variicola KV321 ZB100000, version 2.01: 4 reactions and 3 genes.
Reactions are grouped by the subsystem they have in other AGORA2 strains.

1. a-galactosidase (melibiose), EC 3.2.1.22
   H2O + Melibiose → D-Galactose + D-glucose  (cytoplasm)
   Genes: A4A81_RS11725 or A4A81_RS25040

2. a-galactosidase (stachyose), EC 3.2.1.22
   H2O + Stachyose ⇌ D-Galactose + Raffinose  (cytoplasm)
   Genes: A4A81_RS25040 or A4A81_RS11725

3. Raffinose galactohydrolase, EC 3.2.1.22
   H2O + Raffinose → D-Galactose + Sucrose  (cytoplasm)
   Genes: A4A81_RS25040 or A4A81_RS11725

4. sucrose hydrolyzing enzyme, EC 3.2.1.26
   H2O + Sucrose → D-Fructose + D-glucose  (cytoplasm)
   Genes: A4A81_RS24170

Subsystem: Plant polysaccharide degradation